S-adenosylmethioninamine biosynthesis in Cervus elaphus hippelaphus

Class: Amine and polyamine biosynthesis. Proteins placed by automatic annotation (unreviewed entries).

Sub-pathway: S-adenosylmethioninamine from S-adenosyl-L-methionine
Step 1 of 1: adenosylmethionine decarboxylase (EC 4.1.1.50). Genes: Celaphus_00018857 (A0A212C5X6)
  S-adenosyl-L-methionine + H(+) = S-adenosyl 3-(methylsulfanyl)propylamine + CO2 [RHEA:15981]
